One subsystem of EMBL GEMs Komagataeibacter xylinus E25, a genome-scale metabolic model of Komagataeibacter xylinus E25: 9 reactions and 4 genes.
The model file names no subsystems; reactions are grouped by the subsystem or pathway that their identifiers have in BiGG, VMH, KEGG or MetaCyc, so a group may be only a fragment of its pathway.

1. Aldehyde dehydrogenase  propanal  NAD
   H2O + NAD+ + Propanal → 2 H+ + NADH + Propionate (n-C3:0)  (cytosol)
   Genes: WP_051459888.1

2. Aldehyde dehydrogenase  aminoacetaldehyde  NAD
   H2O + NAD+ + Aminoacetaldehyde → Glycine + H+ + NADH  (cytosol)
   Genes: WP_051459888.1

3. Aldehyde dehydrogenase  hexanal  NAD, EC 1.2.1.3, 1.2.1.36, 1.2.1.48
   H2O + NAD+ + Hexanal → 2 H+ + Hexanoate (n-C6:0) + NADH  (cytosol)
   Genes: WP_051459888.1

4. Arabinose reductase, EC 1.1.1.2, 1.1.1.21
   L-Arabinose + H+ + NADPH ⇌ NADP+ + L Arabinitol  (cytosol)
   Genes: WP_025439506.1

5. FORAMD, EC 3.5.1.49
   H2O + Formamide → Formate + Ammonium  (cytosol)
   Genes: WP_025437679.1

6. Galactarate dehydratase, EC 4.2.1.42
   D Galactarate → H2O + 5 Dehydro 4 deoxy D glucarate  (cytosol)

7. 5 dehydro 4 deoxyglucarate aldolase, EC 4.1.2.20
   5 Dehydro 4 deoxy D glucarate → Pyruvate + 2 Hydroxy 3 oxopropanoate  (cytosol)

8. 2 hydroxy 3 oxopropionate reductase  NAD, EC 1.1.1, 1.1.1.60
   (R)-Glycerate + NAD+ ⇌ H+ + NADH + 2 Hydroxy 3 oxopropanoate  (cytosol)

9. Glyoxalate carboligase, EC 4.1.1.47
   2 Glyoxylate + H+ → CO2 + 2 Hydroxy 3 oxopropanoate  (cytosol)
   Genes: WP_025440067.1

Subsystem: Carbohydrates and related molecules